Organism: Paeniglutamicibacter gangotriensis Lz1y. Proteins placed by automatic annotation (unreviewed entries).

Member: pyridoxal 5'-phosphate synthase (glutamine hydrolyzing) (EC 4.3.3.6). Genes: pdxS (ADIAG_03041, M7MRL4)
  aldehydo-D-ribose 5-phosphate + D-glyceraldehyde 3-phosphate + L-glutamine = pyridoxal 5'-phosphate + L-glutamate + phosphate + 3 H2O + H(+) [RHEA:31507]
Member: pyridoxal 5'-phosphate synthase (glutamine hydrolyzing) (EC 4.3.3.6); glutaminase (EC 3.5.1.2). Genes: pdxT (ADIAG_03037, M7MMS8)
  aldehydo-D-ribose 5-phosphate + D-glyceraldehyde 3-phosphate + L-glutamine = pyridoxal 5'-phosphate + L-glutamate + phosphate + 3 H2O + H(+) [RHEA:31507]
  L-glutamine + H2O = L-glutamate + NH4(+) [RHEA:15889]

Pathway: pyridoxal 5'-phosphate biosynthesis (cofactor biosynthesis) in Paeniglutamicibacter gangotriensis Lz1y.
